# Cell cycle organisation > cytokinesis > phragmoplast disassembly > Katanin ATP-dependent microtubule severing complex > regulatory component

Organism: Erigeron canadensis
Source: MapMan bin assignment (PLAZA 5.0)

Genes assigned to this bin (3):
- ECA234G3027
- ECA236G2616
- ECA246G4868

Identifier: 13.4.4.2.2
Parent bin: Cell cycle organisation > cytokinesis > phragmoplast disassembly > Katanin ATP-dependent microtubule severing complex
